XMP biosynthesis via de novo pathway in Devosia equisanguinis

Class: Purine metabolism. Proteins placed by automatic annotation (unreviewed entries).

Sub-pathway: XMP from IMP
Step 1 of 1: IMP dehydrogenase (EC 1.1.1.205). Genes: guaB (DEVEQU_03591, A0A3S4DSQ9)
  IMP + NAD(+) + H2O = XMP + NADH + H(+) [RHEA:11708]
